Organism: Tripterygium wilfordii
Source: MapMan bin assignment (PLAZA 5.0)

Genes assigned to this bin (1):
- TWI60G1446

MapMan bin: Protein biosynthesis > ribosome biogenesis > large ribosomal subunit (LSU) > LSU processome > 60S ribosomal subunit cytoplasmic maturation > maturation factor (GDP1)
Identifier: 17.1.2.2.3.7
Parent bin: Protein biosynthesis > ribosome biogenesis > large ribosomal subunit (LSU) > LSU processome > 60S ribosomal subunit cytoplasmic maturation
